Glycine, serine and threonine metabolism - Caldicellulosiruptor changbaiensis
KEGG pathway ccha00260
Organism: Caldicellulosiruptor changbaiensis (Prokaryotes > Bacteria > other Bacillota > Caldicellulosiruptor)
Derived from the reference map by orthology, which does not show that the pathway is active here.
Class: Metabolism > Amino acid metabolism

Serine is derived from 3-phospho-D-glycerate, an intermediate of glycolysis, and glycine is derived from serine. Threonine is an essential amino acid, which animals cannot synthesize. In bacteria and plants, threonine is derived from aspartate.

## Threonine biosynthesis, aspartate => homoserine => threonine (module M00018, complete in this genome)
(1) L-Aspartate => 4-Phospho-L-aspartate. ATP + L-Aspartate <=> ADP + 4-Phospho-L-aspartate (R00480, EC 2.7.2.4). Catalysed by aspartate kinase: ELD05_09935.
(2) 4-Phospho-L-aspartate => L-Aspartate 4-semialdehyde. L-Aspartate 4-semialdehyde + Orthophosphate + NADP+ <=> 4-Phospho-L-aspartate + NADPH + H+ (R02291, EC 1.2.1.11). Catalysed by aspartate-semialdehyde dehydrogenase: ELD05_08510.
(3) L-Aspartate 4-semialdehyde <=> L-Homoserine. L-Homoserine + NAD+ <=> L-Aspartate 4-semialdehyde + NADH + H+ (R01773, EC 1.1.1.3). Catalysed by homoserine dehydrogenase: ELD05_09925. Alternatively: L-Homoserine + NADP+ <=> L-Aspartate 4-semialdehyde + NADPH + H+ (R01775, EC 1.1.1.3). Catalysed by homoserine dehydrogenase: ELD05_09925.
(4) L-Homoserine => O-Phospho-L-homoserine. ATP + L-Homoserine <=> ADP + O-Phospho-L-homoserine (R01771, EC 2.7.1.39). Catalysed by homoserine kinase: ELD05_09930.
(5) O-Phospho-L-homoserine => L-Threonine. O-Phospho-L-homoserine + H2O <=> L-Threonine + Orthophosphate (R01466, EC 4.2.3.1). Catalysed by threonine synthase: ELD05_03070.

## Serine biosynthesis, glycerate-3P => serine (module M00020, partly present)
(1) 3-Phospho-D-glycerate <=> 3-Phosphonooxypyruvate. 3-Phospho-D-glycerate + NAD+ <=> 3-Phosphonooxypyruvate + NADH + H+ (R01513, EC 1.1.1.95). Catalysed by D-3-phosphoglycerate dehydrogenase / 2-oxoglutarate reductase: ELD05_03535.
(2) 3-Phosphonooxypyruvate <=> O-Phospho-L-serine. Reaction R04173. No gene is listed for this step.
(3) O-Phospho-L-serine => L-Serine. O-Phospho-L-serine + H2O <=> L-Serine + Orthophosphate (R00582, EC 3.1.3.3). Catalysed by phosphoserine phosphatase: ELD05_06865.

## Further reactions
Glycine <=> L-Serine. 5,10-Methylenetetrahydrofolate + Glycine + H2O <=> Tetrahydrofolate + L-Serine (R00945, EC 2.1.2.1). Catalysed by glycine hydroxymethyltransferase: ELD05_05845.
Dihydrolipoylprotein => Lipoylprotein. Dihydrolipoylprotein + NAD+ <=> Lipoylprotein + NADH + H+ (R03815, EC 1.8.1.4). Catalysed by dihydrolipoyl dehydrogenase: lpdA (ELD05_10555).
Glycine <=> L-2-Amino-3-oxobutanoic acid. Acetyl-CoA + Glycine <=> CoA + L-2-Amino-3-oxobutanoic acid (R00371, EC 2.3.1.29). Catalysed by glycine C-acetyltransferase: ELD05_03105.
L-Serine => L-Tryptophan. L-Serine + Indoleglycerol phosphate <=> L-Tryptophan + D-Glyceraldehyde 3-phosphate + H2O (R02722, EC 4.2.1.20). Catalysed by tryptophan synthase alpha chain: ELD05_04975; tryptophan synthase beta chain: trpB (ELD05_04970).
D-Glycerate => 2-Phospho-D-glycerate. D-Glycerate + ATP <=> 2-Phospho-D-glycerate + ADP (R08572, EC 2.7.1.165). Catalysed by glycerate 2-kinase: ELD05_03805.
2-Phospho-D-glycerate <=> 3-Phospho-D-glycerate (R01518, EC 5.4.2.12). Catalysed by 2,3-bisphosphoglycerate-independent phosphoglycerate mutase: ELD05_02120, ELD05_06400.

## Modules complete in this genome
Threonine biosynthesis, aspartate => homoserine => threonine (M00018)
